KDO(2)-lipid A biosynthesis in Desulfonema ishimotonii

Class: Glycolipid biosynthesis. Proteins placed by automatic annotation (unreviewed entries).

Other members. Genes: acpP (DENIS_2433, A0A401FX04)
